Organism: Rhizobium skierniewicense. Proteins placed by automatic annotation (unreviewed entries).

Sub-pathway: CoA from (R)-pantothenate
Step 1 of 5: pantothenate kinase (EC 2.7.1.33). Genes: coaA (GGQ73_002501, A0A7W6G1Z7)
  (R)-pantothenate + ATP = (R)-4'-phosphopantothenate + ADP + H(+) [RHEA:16373]
Step 3 of 5: phosphopantothenoylcysteine decarboxylase (EC 4.1.1.36); phosphopantothenate--cysteine ligase (CTP) (EC 6.3.2.5). Genes: coaBC (GGQ73_002759, A0A7W6G2H2)
  N-[(R)-4-phosphopantothenoyl]-L-cysteine + H(+) = (R)-4'-phosphopantetheine + CO2 [RHEA:16793]
  (R)-4'-phosphopantothenate + L-cysteine + CTP = N-[(R)-4-phosphopantothenoyl]-L-cysteine + CMP + diphosphate + H(+) [RHEA:19397]
Step 4 of 5: pantetheine-phosphate adenylyltransferase (EC 2.7.7.3). Genes: coaD (GGQ73_003727, A0A7W6CAD2)
  (R)-4'-phosphopantetheine + ATP + H(+) = 3'-dephospho-CoA + diphosphate [RHEA:19801]
Step 5 of 5: dephospho-CoA kinase (EC 2.7.1.24). Genes: coaE (GGQ73_002469, A0A7W6CG17)
  3'-dephospho-CoA + ATP = ADP + CoA + H(+) [RHEA:18245]

Pathway: coenzyme A biosynthesis (cofactor biosynthesis) in Rhizobium skierniewicense.
